Reactions with no subsystem in Shewanella putrefaciens (strain CN-32 / ATCC BAA-453) (part 4 of 6)
Subsystem of Path2Models BMID000000141280, a genome-scale metabolic model of Shewanella putrefaciens (strain CN-32 / ATCC BAA-453). It holds 825 reactions and 542 genes.

395. MNXR47463_i, EC 2.3.1.41
   CO(2) + an acetoacetyl-[acp] + holo-[acyl-carrier protein] <=> acetyl-[acyl-carrier protein] + a malonyl-[acp]  (intracellular)
   Genes: MetaCyc_GHAP_2512_MONOMER or MetaCyc_GHAP_1723_MONOMER

396. MNXR64018_i, EC 2.3.1.41
   a cis-delta19-C38:1-[acp] + a malonyl-[acp] <=> a cis-delta21-3-oxo-C40:1-[acp] + CO(2) + holo-[acyl-carrier protein]  (intracellular)
   Genes: MetaCyc_GHAP_2512_MONOMER

397. MNXR64043_i, EC 1.1.1.100
   H(+) + a cis-delta21-3-oxo-C40:1-[acp] + NADPH <=> a cis-delta21-3-hydroxyC40:1-[acp] + NADP(+)  (intracellular)

398. MNXR23882_i, EC 1.1.1.100
   H(+) + NADPH + a 3-oxo-palmitoyl-[acp] <=> an (R)-3-hydroxypalmitoyl-[acp] + NADP(+)  (intracellular)

399. MNXR20008_i, EC 4.2.1.59
   H2O + a trans hexadecenoyl-[acp] <=> an (R)-3-hydroxypalmitoyl-[acp]  (intracellular)

400. MNXR5632_i, EC 1.1.1.-, 1.1.1.42
   H(+) + oxalatosuccinate(3-) + NADPH <=> D-threo-isocitrate(3-) + NADP(+)  (intracellular)
   Genes: MetaCyc_GHAP_2291_MONOMER

401. MNXR444_i, EC 4.2.1.3
   H2O + cis-aconitate(3-) <=> D-threo-isocitrate(3-)  (intracellular)
   Genes: MetaCyc_GHAP_3518_MONOMER or MetaCyc_GHAP_3764_MONOMER

402. RXN-14047
   citrate <=> D-threo-isocitrate(3-)  (intracellular)
   Genes: MetaCyc_GHAP_3518_MONOMER or MetaCyc_GHAP_3764_MONOMER

403. MNXR3074_i, EC 4.1.3.1
   D-threo-isocitrate(3-) <=> succinate(2-) + glyoxylate  (intracellular)
   Genes: MetaCyc_GHAP_1263_MONOMER

404. MNXR62931_i, EC 1.4.3.19
   H(+) + 2-iminoacetate + H2O <=> NH4(+) + glyoxylate  (intracellular)

405. MNXR61471_i, EC 1.7.2.2
   7 H(+) + nitrite + 6 a reduced c-type cytochrome <=> NH4(+) + 2 H2O + 6 ferricytochrome c  (intracellular)
   Genes: MetaCyc_GHAP_700_MONOMER or MetaCyc_GHAP_3722_MONOMER

406. MNXR61976_i, EC 1.7.2.-
   H2O + 2 ferricytochrome c + hydroxylamine <=> 5 H(+) + nitrite + 2 a reduced c-type cytochrome  (intracellular)

407. MNXR63084_i
   a reduced c-type cytochrome + an oxidized cytochrome c554 <=> a reduced cytochrome c554 + ferricytochrome c  (intracellular)

408. MNXR61915_i, EC 1.11.1.5
   2 H2O + 2 ferricytochrome c <=> 2 a reduced c-type cytochrome + hydrogen peroxide  (intracellular)
   Genes: MetaCyc_GHAP_2348_MONOMER

409. MNXR61914_i, EC 1.9.3.1
   2 H2O + 4 ferricytochrome c <=> 4 a reduced c-type cytochrome + dioxygen  (intracellular)
   Genes: MetaCyc_GHAP_2014_MONOMER or MetaCyc_GHAP_2017_MONOMER or MetaCyc_GHAP_3911_MONOMER or MetaCyc_GHAP_3986_MONOMER or MetaCyc_GHAP_3987_MONOMER or MetaCyc_GHAP_3909_MONOMER or MetaCyc_GHAP_3985_MONOMER

410. RXN-13991
   a 7,8-dihydroxy-long-chain acyl-[acp]: + dioxygen + a reduced flavodoxin <=> 7-oxoheptanoyl-[acyl-carrier-protein]: + an n-alkanal + 2 H2O + an oxidized flavodoxin  (intracellular)

411. RXN-13834
   acyl-[acyl-carrier protein] + 2 a reduced flavodoxin + 3 dioxygen <=> a pimelyl-[acp] + an n-alkanal + 2 an oxidized flavodoxin + 3 H2O + H(+)  (intracellular)

412. MNXR37414_i, EC 2.3.1.47
   H(+) + a pimelyl-[acp] + L-alanine zwitterion <=> 8-amino-7-oxononanoic acid zwitterion + CO(2) + holo-[acyl-carrier protein]  (intracellular)
   Genes: MetaCyc_GHAP_2406_MONOMER

413. MNXR64033_i, EC 2.3.1.41
   a cis-delta7-C26:1-[acp] + a malonyl-[acp] <=> a cis-delta9-3-oxo-C28:1-[acp] + CO(2) + holo-[acyl-carrier protein]  (intracellular)
   Genes: MetaCyc_GHAP_2512_MONOMER

414. MNXR64035_i, EC 1.1.1.100
   H(+) + a cis-delta9-3-oxo-C28:1-[acp] + NADPH <=> a cis-delta9-3-hydroxyC28:1-[acp] + NADP(+)  (intracellular)

415. MNXR3069_i, EC 1.1.1.42
   D-threo-isocitrate(3-) + NADP(+) <=> CO(2) + 2-oxoglutarate + NADPH  (intracellular)
   Genes: MetaCyc_GHAP_2291_MONOMER

416. MNXR19607_i, EC 1.2.4.2
   2 H(+) + a [2-oxoglutarate dehydrogenase E2 protein] N6-lipoyl-L-lysine + 2-oxoglutarate <=> a [2-oxoglutarate dehydrogenase E2 protein] N6-S-succinyldihydrolipoyl-L-lysine + CO(2)  (intracellular)
   Genes: MetaCyc_GHAP_648_MONOMER or MetaCyc_GHAP_2330_MONOMER

417. MNXR63852_i, EC 2.3.1.61
   H(+) + a [2-oxoglutarate dehydrogenase E2 protein] N6-dihydrolipoyl-L-lysine + succinyl-CoA <=> CoA + a [2-oxoglutarate dehydrogenase E2 protein] N6-S-succinyldihydrolipoyl-L-lysine  (intracellular)
   Genes: MetaCyc_GHAP_3525_MONOMER

418. R03758 (MNXR731_i), EC 1.1.1.103
   2 H(+) + L-2-amino-3-oxobutanoate <=> ammonioacetone + CO(2)  (intracellular)
   KEGG R03758

419. MNXR20554_i, EC 1.2.4.4
   (S)-3-methyl-2-oxovalerate + an [apo BCAA dehydrogenase E2 protein] N6-lipoyl-L-lysine <=> [lipoamide acyltransferase] N6-S-[2-methylbutanoyl]dihydrolipoyl-L-lysine + CO(2)  (intracellular)
   Genes: MetaCyc_GHAP_1940_MONOMER

420. MNXR37192_i, EC 2.3.1.168
   2-methylbutanoyl-CoA + an [apo BCAA dehydrogenase E2 protein] N6-dihydrolipoyl-L-lysine <=> [lipoamide acyltransferase] N6-S-[2-methylbutanoyl]dihydrolipoyl-L-lysine + CoA  (intracellular)

421. MNXR61463_i, EC 1.2.4.4
   H(+) + 3-methyl-2-oxobutanoate + an [apo BCAA dehydrogenase E2 protein] N6-lipoyl-L-lysine <=> an [apo BCAA dehydrogenase E2 protein] N6-S-[2-methylpropanoyl]dihydrolipoyl-L-lysine + CO(2)  (intracellular)
   Genes: MetaCyc_GHAP_1940_MONOMER

422. MNXR19382_i, EC 2.3.1.168
   isobutyryl-CoA + an [apo BCAA dehydrogenase E2 protein] N6-dihydrolipoyl-L-lysine <=> an [apo BCAA dehydrogenase E2 protein] N6-S-[2-methylpropanoyl]dihydrolipoyl-L-lysine + CoA  (intracellular)

423. MNXR24112_i, EC 1.2.4.1
   H(+) + pyruvate + a [pyruvate dehydrogenase E2 protein] N6-lipoyl-L-lysine <=> CO(2) + a [pyruvate dehydrogenase E2 protein] N6-S-acetyldihydrolipoyl-L-lysine  (intracellular)
   Genes: MetaCyc_GHAP_3526_MONOMER

424. MNXR62612_i
   Thiamine diphosphate + a [pyruvate dehydrogenase E2 protein] N6-S-acetyldihydrolipoyl-L-lysine <=> a [pyruvate dehydrogenase E2 protein] N6-lipoyl-L-lysine + 2-Hydroxyethyl-ThPP  (intracellular)
   Genes: MetaCyc_GHAP_3526_MONOMER

425. MNXR24110_i, EC 1.8.1.4
   H(+) + NADH(2-) + a [pyruvate dehydrogenase E2 protein] N6-lipoyl-L-lysine <=> a [pyruvate dehydrogenase E2 protein] N6-dihydrolipoyl-L-lysine + NAD(+)  (intracellular)

426. MNXR24111_i, EC 2.3.1.12
   CoA + a [pyruvate dehydrogenase E2 protein] N6-S-acetyldihydrolipoyl-L-lysine <=> a [pyruvate dehydrogenase E2 protein] N6-dihydrolipoyl-L-lysine + acetyl-CoA(4-)  (intracellular)
   Genes: MetaCyc_GHAP_1942_MONOMER

427. MNXR22346_i, EC 3.1.2.-
   H2O + 3-[(3aS,4S,5R,7aS)-5-hydroxy-7a-methyl-1-oxo-octahydro-1H-inden-4-yl]-3-oxopropanoyl-CoA <=> H(+) + 3-[(3aS,4S,5R,7aS)-5-hydroxy-7a-methyl-1-oxo-octahydro-1H-indene-4-carboxylate + acetyl-CoA(4-)  (intracellular)

428. MNXR63875_i, EC 6.4.1.2
   a biotinylated [BCCP dimer] + malonyl-CoA <=> a carboxylated-biotinylated [BCCP dimer] + acetyl-CoA(4-)  (intracellular)

429. MNXR61851_i, EC 2.3.1.9
   CoA + acetoacetyl-CoA <=> 2 acetyl-CoA(4-)  (intracellular)
   Genes: MetaCyc_GHAP_1421_MONOMER

430. MNXR62028_i, EC 2.3.1.9
   CoA + 2-methylacetoacetyl-CoA(4-) <=> acetyl-CoA(4-) + propanoyl-CoA  (intracellular)
   Genes: MetaCyc_GHAP_1421_MONOMER

431. MNXR61478_i, EC 2.3.3.5
   H2O + oxaloacetate + propanoyl-CoA <=> H(+) + CoA + (2S,3S)-2-methylcitrate(3-)  (intracellular)
   Genes: MetaCyc_GHAP_3763_MONOMER

432. MNXR62675_i, EC 1.2.1.-
   H(+) + NADH(2-) + propanoyl-CoA <=> CoA + NAD(+) + propanal  (intracellular)
   Genes: MetaCyc_GHAP_203_MONOMER

433. MNXR23951_i, EC 1.3.1.9
   H(+) + NADH(2-) + a trans-Δ2-decenoyl-[acp] <=> a decanoyl-[acp] + NAD(+)  (intracellular)

434. MNXR23378_i, EC 1.8.1.4
   H(+) + NADH(2-) + a [glycine-cleavage complex H protein] N6-lipoyl-L-lysine <=> a [glycine-cleavage complex H protein] N6-dihydrolipoyl-L-lysine + NAD(+)  (intracellular)

435. MNXR20390_i, EC 2.1.2.10
   a [glycine-cleavage complex H protein] N6-aminomethyldihydrolipoyl-L-lysine + (6S)-5,6,7,8-tetrahydrofolate <=> a [glycine-cleavage complex H protein] N6-dihydrolipoyl-L-lysine + NH4(+) + (6R)-5,10-methylenetetrahydrofolate  (intracellular)
   Genes: MetaCyc_GHAP_3245_MONOMER or MetaCyc_GHAP_3316_MONOMER

436. MNXR24220_i, EC 1.7.2.2
   7 H(+) + nitrite + 6 a reduced cytochrome c552 <=> 6 an oxidized cytochrome c552 + NH4(+) + 2 H2O  (intracellular)
   Genes: MetaCyc_GHAP_3470_MONOMER

437. MNXR37222_i, EC 2.5.1.61
   4 H(+) + H2O + 4 porphobilinogen(1-) <=> 4 H(+) + 4 NH4(+) + hydroxymethylbilane  (intracellular)
   Genes: MetaCyc_GHAP_3701_MONOMER

438. MNXR32575_i, EC 4.2.1.75
   H2O + uroporphyrinogen III(8-) <=> hydroxymethylbilane  (intracellular)
   Genes: MetaCyc_GHAP_3702_MONOMER

439. ammonia:acceptor oxidoreductase (MNXR56715_i), EC 1.7.99.1
   AH2 + hydroxylamine <=> NH4(+) + H2O + an oxidized electron acceptor  (intracellular)
   Genes: MetaCyc_GHAP_1197_MONOMER
   KEGG R00284

440. MNXR62678_i, EC 1.3.99.-
   3-oxo-23,24-bisnorchol-4-en-22-oyl-CoA + an oxidized electron acceptor <=> 3-oxo-23,24-bisnorchol-4,17(20)-dien-22-oyl-CoA + AH2  (intracellular)

441. MNXR22339_i, EC 4.2.1.-
   3-oxo-23,24-bisnorchol-4,17(20)-dien-22-oyl-CoA + H2O <=> 3-oxo-23,24-bisnorchol-4-en-17-ol-22-oyl-CoA  (intracellular)

442. MNXR62679_i, EC 2.3.1.-
   androstenedione + propanoyl-CoA <=> 3-oxo-23,24-bisnorchol-4-en-17-ol-22-oyl-CoA  (intracellular)

443. MNXR62673_i, EC 1.3.99.-
   3-oxochol-4-en-24-oyl-CoA + an oxidized electron acceptor <=> 3-oxochol-4,22-dien-24-oyl-CoA + AH2  (intracellular)

444. MNXR22323_i, EC 4.2.1.-
   3-oxochol-4,22-dien-24-oyl-CoA + H2O <=> 22-hydroxy-3-oxochol-4-en-24-oyl-CoA  (intracellular)

445. MNXR22324_i, EC 1.1.1.35
   H(+) + NADH(2-) + 3,22-dioxochol-4-en-24-oyl-CoA <=> NAD(+) + 22-hydroxy-3-oxochol-4-en-24-oyl-CoA  (intracellular)

446. MNXR23949_i, EC 1.3.1.9
   H(+) + NADH(2-) + a trans hex-2-enoyl-[acp] <=> a hexanoyl-[acp] + NAD(+)  (intracellular)

447. MNXR22918_i, EC 1.8.1.4
   H(+) + NADH(2-) + an [apo BCAA dehydrogenase E2 protein] N6-lipoyl-L-lysine <=> an [apo BCAA dehydrogenase E2 protein] N6-dihydrolipoyl-L-lysine + NAD(+)  (intracellular)

448. MNXR22917_i, EC 1.8.1.4
   H(+) + NADH(2-) + a [2-oxoglutarate dehydrogenase E2 protein] N6-lipoyl-L-lysine <=> a [2-oxoglutarate dehydrogenase E2 protein] N6-dihydrolipoyl-L-lysine + NAD(+)  (intracellular)

449. MNXR22345_i, EC 1.1.1.35
   H(+) + NADH(2-) + 3-[(3aS,4S,5R,7aS)-5-hydroxy-7a-methyl-1-oxo-octahydro-1H-inden-4-yl]-3-oxopropanoyl-CoA <=> NAD(+) + 3-[(3aS,4S,5R,7aS)-5-hydroxy-7a-methyl-1-oxo-octahydro-1H-inden-4-yl]-3-hydroxypropanoyl-CoA  (intracellular)

450. MNXR22344_i, EC 4.2.1.-
   H2O + (2E)-3-[(3aS,4S,5R,7aS)-5-hydroxy-7a-methyl-1-oxo-octahydro-1H-inden-4-yl]prop-2-enoyl-CoA <=> 3-[(3aS,4S,5R,7aS)-5-hydroxy-7a-methyl-1-oxo-octahydro-1H-inden-4-yl]-3-hydroxypropanoyl-CoA  (intracellular)

451. MNXR62693_i, EC 1.2.1.-
   4 H(+) + NADH(2-) + 3-oxocholest-4-en-26-oate <=> 3-oxocholest-4-en-26-al + H2O + NAD(+)  (intracellular)

452. MNXR62694_i, EC 1.1.1.-
   H(+) + NADH(2-) + dioxygen + 3-oxocholest-4-en-26-ol <=> 3-oxocholest-4-en-26-al + 2 H2O + NAD(+)  (intracellular)

453. MNXR22320_i, EC 1.1.1.35
   H(+) + NADH(2-) + 3,24-dioxocholest-4-en-26-oyl-CoA <=> NAD(+) + 24-hydroxy-3-oxocholest-4-en-26-oyl-CoA  (intracellular)

454. MNXR22319_i, EC 4.2.1.-
   H2O + 3-oxocholest-4,24-dien-26-oyl-CoA <=> 24-hydroxy-3-oxocholest-4-en-26-oyl-CoA  (intracellular)

455. MNXR22364_i, EC 1.2.1.-
   2 H(+) + NADH(2-) + 3-oxo-24-ethyl-cholest-4-en-26-oate <=> 3-oxo-24-ethyl-26-al-cholest-4-ene + H2O + NAD(+)  (intracellular)

456. MNXR22365_i, EC 1.1.1.-
   H(+) + NADH(2-) + 3-oxo-24-ethyl-26-al-cholest-4-ene <=> 3-oxo-24-ethyl-26-hydroxy-cholest-4-ene + NAD(+)  (intracellular)

457. MNXR22366_i, EC 1.14.13.-
   H(+) + NADH(2-) + 3-oxo-24-ethyl-cholest-4-ene + dioxygen <=> 3-oxo-24-ethyl-26-hydroxy-cholest-4-ene + H2O + NAD(+)  (intracellular)

458. MNXR37719_i, EC 1.5.1.-
   5,6,7,8-tetrahydrobiopterin + NAD(+) <=> H(+) + NADH(2-) + 7,8-dihydrobiopterin  (intracellular)

459. MNXR37718_i, EC 4.2.1.96
   4a-hydroxytetrahydrobiopterin <=> H2O + 7,8-dihydrobiopterin  (intracellular)
   Genes: MetaCyc_GHAP_1411_MONOMER

460. (S)-3-methyl-2-oxopentanoate:NAD+ 2-oxidoreductase (CoA-methylbutanoylating) (MNXR32040_i), EC 1.2.1.-, 1.2.1.25
   CoA + (S)-3-methyl-2-oxovalerate + NAD(+) <=> NADH(2-) + CO(2) + 2-methylbutanoyl-CoA  (intracellular)
   Genes: MetaCyc_GHAP_1941_MONOMER
   KEGG R03171

461. MNXR64061_i, EC 6.4.1.3
   H(+) + 2-carboxyl-cerotoyl-CoA <=> hexacosanoyl-CoA + CO(2)  (intracellular)
   Genes: MetaCyc_GHAP_1762_MONOMER

462. MNXR37931_i
   a cis-Δ3-decenoyl-[acp] + a malonyl-[acp] <=> a 3-oxo-cis-Δ5-dodecenoyl-[acp] + CO(2) + holo-[acyl-carrier protein]  (intracellular)

463. MNXR24130_i, EC 1.1.1.100
   H(+) + a 3-oxo-cis-Δ5-dodecenoyl-[acp] + NADPH <=> a 3R-hydroxy cis Δ5-dodecenoyl-[acp] + NADP(+)  (intracellular)
   Genes: MetaCyc_GHAP_116_MONOMER or MetaCyc_GHAP_440_MONOMER or MetaCyc_GHAP_1427_MONOMER

464. MNXR24131_i, EC 4.2.1.59
   a trans-Δ3-cis-Δ5-dodecenoyl-[acp] + H2O <=> a 3R-hydroxy cis Δ5-dodecenoyl-[acp]  (intracellular)

465. MNXR62516_i, EC 1.2.1.-
   H(+) + H(+) + apo-4'-lycopenoate + NADPH <=> apo-4'-lycopenal + H2O + NADP(+)  (intracellular)
   Genes: MetaCyc_GHAP_203_MONOMER or MetaCyc_GHAP_3051_MONOMER or MetaCyc_GHAP_3087_MONOMER

466. aldehyde:NADP+ oxidoreductase (MNXR7114_i), EC 1.2.1.4, 1.2.1.5
   H2O + aldehyde + NADP(+) <=> 2 H(+) + NADPH + fatty acid anion  (intracellular)
   Genes: MetaCyc_GHAP_203_MONOMER or MetaCyc_GHAP_3051_MONOMER or MetaCyc_GHAP_3087_MONOMER
   KEGG R00634

467. Acyl phosphate phosphohydrolase (MNXR6741_i), EC 3.6.1.7
   H(+) + fatty acid anion + phosphate <=> acyl monophosphate + H2O  (intracellular)
   Genes: MetaCyc_GHAP_2221_MONOMER
   KEGG R00539

468. N-Acyl-L-aspartate amidohydrolase (MNXR54127_i), EC 3.5.1.15
   H2O + N-acyl-L-aspartic acid <=> L-aspartate(1-) + fatty acid anion  (intracellular)
   Genes: MetaCyc_GHAP_1336_MONOMER
   KEGG R00546

469. Alkanal,reduced-FMN:oxygen oxidoreductase (1-hydroxylating, luminescing) (MNXR59497_i), EC 1.14.14.3
   2 H(+) + H2O + hnu + flavin mononucleotide + fatty acid anion <=> FMNH2 + aldehyde + dioxygen  (intracellular)
   Genes: MetaCyc_GHAP_1123_MONOMER
   KEGG R03536

470. RCH2NH2:oxygen oxidoreductase(deaminating)(flavin-containing) (MNXR56686_i), EC 1.4.3.10, 1.4.3.12, 1.4.3.21, 1.4.3.22, 1.4.3.4, 1.4.3.5, 1.4.3.8
   H2O + dioxygen + an alkylamine <=> H(+) + NH4(+) + hydrogen peroxide + aldehyde  (intracellular)
   Genes: MetaCyc_GHAP_2798_MONOMER
   KEGG R01853, R06133

471. 2-oxo-acid carboxy-lyase (aldehyde-forming) (MNXR14641_i), EC 4.1.1.1
   H(+) + a 2-oxocarboxylate <=> CO(2) + aldehyde  (intracellular)
   Genes: MetaCyc_GHAP_648_MONOMER
   KEGG R00636

472. MNXR62388_i, EC 2.3.1.180
   a 3-oxo-glutaryl-[acp] methyl ester + CoA + CO(2) <=> a malonyl-[acp] + malonyl-CoA methyl ester  (intracellular)

473. MNXR37790_i
   a 3-oxo-petroslinoyl-[acp] + CO(2) + holo-[acyl-carrier protein] <=> a Δ4-hexadecenoyl-[acp] + a malonyl-[acp]  (intracellular)

474. MNXR62017_i, EC 2.3.1.39
   H(+) + holo-[acyl-carrier protein] + malonyl-CoA <=> CoA + a malonyl-[acp]  (intracellular)
   Genes: MetaCyc_GHAP_1609_MONOMER or MetaCyc_GHAP_1723_MONOMER

475. MNXR62640_i, EC 2.5.1.3
   2 H(+) + 2-Methyl-4-amino-5-hydroxymethylpyrimidine diphosphate + 2-(2-carboxy-4-methylthiazol-5-yl)ethyl phosphate <=> diphosphate(3-) + CO(2) + thiamine(1+) monophosphate(2-)  (intracellular)

476. MNXR61480_i, EC 1.2.7.3
   CO(2) + 2 reduced ferredoxin + succinyl-CoA <=> CoA + 2 oxidized ferredoxin + 2-oxoglutarate  (intracellular)

477. MNXR62712_i, EC 2.6.1.-
   H(+) + 2-oxoglutarate + an aminated amine donor <=> L-glutamate + a deaminated amine donor  (intracellular)

478. MNXR37110_i, EC 6.3.2.17
   ATP + an N10-formyl-tetrahydrofolate + L-glutamate <=> ADP + an N10-formyl-tetrahydrofolate + phosphate  (intracellular)

479. MNXR22733_i, EC 3.5.4.9
   5,10-methenyl-tetrahydropteroyl-[γ-Glu](n) + H2O <=> an N10-formyl-tetrahydrofolate  (intracellular)
   Genes: MetaCyc_GHAP_1512_MONOMER

480. MNXR37935_i, EC 6.3.2.17
   a 5,10-methylene-tetrahydrofolate + ATP + L-glutamate <=> a 5,10-methylene-tetrahydrofolate + ADP + phosphate  (intracellular)

481. MNXR37108_i, EC 6.3.2.17
   a tetrahydrofolate-glutamate + ATP + L-glutamate <=> a tetrahydrofolate-glutamate + ADP + phosphate  (intracellular)

482. 2-Oxoglutarate carboxy-lyase (MNXR4004_i), EC 4.1.1.71
   H(+) + 2-oxoglutarate <=> CO(2) + 4-oxobutanoate  (intracellular)
   Genes: MetaCyc_GHAP_314_MONOMER
   KEGG R00272

483. formate:acceptor oxidoreductase (MNXR57340_i), EC 1.1.99.33
   H(+) + formate + an oxidized electron acceptor <=> CO(2) + AH2  (intracellular)
   Genes: MetaCyc_GHAP_347_MONOMER or MetaCyc_GHAP_3156_MONOMER
   KEGG R09481

484. hydrogen:(acceptor) oxidoreductase (MNXR57817_i), EC 1.12.1.2, 1.12.2.1, 1.12.99.6
   AH2 <=> an oxidized electron acceptor + H2  (intracellular)
   Genes: MetaCyc_GHAP_2151_MONOMER
   KEGG R07182

485. MNXR62671_i, EC 1.3.99.-
   AH2 + 3-oxocholest-4,24-dien-26-oyl-CoA <=> 3-oxocholest-4-en-26-oyl-CoA + an oxidized electron acceptor  (intracellular)

486. MNXR62670_i, EC 6.2.1.3
   2 H(+) + 3-oxocholest-4-en-26-oate + CoA + ATP <=> diphosphate(3-) + AMP + 3-oxocholest-4-en-26-oyl-CoA  (intracellular)
   Genes: MetaCyc_GHAP_1805_MONOMER

487. RXN66-483
   a 2-methyl branched 2,3,4-saturated fatty acid: + CoA + ATP <=> a 2-methyl branched 2,3,4-saturated fatty acyl-CoA: + diphosphate(3-) + AMP  (intracellular)

488. MNXR2015_i, EC 6.2.1.3
   diphosphate(3-) + AMP + linoleoyl-CoA(4-) <=> CoA + linoleate + ATP  (intracellular)
   Genes: MetaCyc_GHAP_1805_MONOMER

489. MNXR55353_i, EC 6.2.1.3
   diphosphate(3-) + (Z)-15-tetracosenoyl-CoA + AMP <=> CoA + ATP + nervonate  (intracellular)
   Genes: MetaCyc_GHAP_1805_MONOMER

490. MNXR2041_i, EC 6.2.1.2, 6.2.1.3
   diphosphate(3-) + AMP + octanoyl-CoA(4-) <=> CoA + ATP + octanoate  (intracellular)

491. RXN66-480
   phytenate: C20H37O2 + ATP + CoA <=> phytenoyl-CoA: C41H68N7O17P3S + AMP + diphosphate(3-)  (intracellular)
   Genes: MetaCyc_GHAP_1805_MONOMER

492. MNXR21418_i, EC 2.7.7.80
   a carboxy-adenylated small subunit of molybdopterin synthase + diphosphate(3-) <=> a small subunit of molybdopterin synthase + ATP  (intracellular)

493. MNXR63502_i, EC 2.7.7.75
   H(+) + ATP + molybdopterin(3-) <=> diphosphate(3-) + adenylyl-molybdopterin  (intracellular)
   Genes: MetaCyc_GHAP_4009_MONOMER

494. adenylyl-molybdopterin:molybdate molybdate transferase (AMP-forming) (MNXR61222_i), EC 2.10.1.1
   H(+) + molybdic acid + adenylyl-molybdopterin <=> 3 H(+) + AMP + H2O + MoO2-molybdopterin cofactor  (intracellular)
   Genes: MetaCyc_GHAP_4009_MONOMER
   KEGG R09735

495. RXN66-484
   pristanate + CoA + ATP <=> pristanoyl-CoA + diphosphate(3-) + AMP  (intracellular)

496. MNXR22341_i, EC 6.2.1.3
   diphosphate(3-) + AMP + 3-[(3aS,4S,7aS)-7a-methyl-1,5-dioxo-octahydro-1H-inden-4-yl]propanoyl-CoA <=> CoA + ATP + 9,17-dioxo-1,2,3,4,10,19-hexanorandrostan-5-oate  (intracellular)
   Genes: MetaCyc_GHAP_1805_MONOMER

497. MNXR63196_i, EC 6.3.4.19
   2 H(+) + diphosphate(3-) + AMP + a [tRNAIle2]-2-lysidine34 <=> a [tRNAIle2]-cytidine34 + ATP + L-lysinium(1+)  (intracellular)
   Genes: MetaCyc_GHAP_1388_MONOMER

498. GTP:GTP guanylyltransferase (MNXR8828_i), EC 2.7.7.65
   2 diphosphate(3-) + c-di-GMP(2-) <=> 2 GTP  (intracellular)
   Genes: MetaCyc_GHAP_103_MONOMER or MetaCyc_GHAP_422_MONOMER or MetaCyc_GHAP_669_MONOMER or MetaCyc_GHAP_1259_MONOMER or MetaCyc_GHAP_1315_MONOMER or MetaCyc_GHAP_1389_MONOMER or MetaCyc_GHAP_1551_MONOMER or MetaCyc_GHAP_1785_MONOMER or MetaCyc_GHAP_2157_MONOMER or MetaCyc_GHAP_2895_MONOMER or MetaCyc_GHAP_2925_MONOMER or MetaCyc_GHAP_3190_MONOMER or MetaCyc_GHAP_3273_MONOMER or MetaCyc_GHAP_3349_MONOMER or MetaCyc_GHAP_3374_MONOMER or MetaCyc_GHAP_3415_MONOMER or MetaCyc_GHAP_3428_MONOMER
   KEGG R08057

499. diphosphate phosphohydrolase (MNXR4373_i), EC 3.6.1.1
   H(+) + 2 phosphate <=> diphosphate(3-) + H2O  (intracellular)
   Genes: MetaCyc_GHAP_530_MONOMER
   KEGG R00004

500. MNXR64146_i, EC 6.2.1.-
   diphosphate(3-) + AMP + a (R)-2-hydroxy straight chain 2,3,4-saturated fatty acyl CoA <=> CoA + ATP + a (R)-2-hydroxy straight chain 2,3,4-saturated fatty acid  (intracellular)

501. MNXR24304_i, EC 2.1.3.-
   diphosphate(3-) + AMP + MONOMER0-4166 + phosphate <=> carbamoyl phosphate(2-) + EG10487-MONOMER + ATP  (intracellular)
   Genes: MetaCyc_GHAP_2154_MONOMER

502. MNXR62071_i, EC 2.7.7.19
   ATP + messenger RNA <=> diphosphate(3-) + messenger RNA  (intracellular)
   Genes: MetaCyc_GHAP_3235_MONOMER

503. MNXR22359_i, EC 6.2.1.-
   diphosphate(3-) + AMP + 3,24-dioxocholest-4-en-26-oyl-CoA <=> CoA + ATP + 3,24-dioxo-cholest-4-en-26-oate  (intracellular)

504. MNXR62686_i, EC 3.1.2.-
   2 H(+) + propanoyl-CoA + 3,24-dioxo-cholest-4-en-26-oate <=> 3-oxo-24-(isopropanoyl)-cholest-4,24-dien-26-oyl-CoA + H2O  (intracellular)

505. MNXR63935_i, EC 2.5.1.75
   Dimethylallyl diphosphate + polynucleotide <=> diphosphate(3-) + a tRNA containing N6-dimethylallyladenosine  (intracellular)
   Genes: MetaCyc_GHAP_3386_MONOMER

506. MNXR62641_i, EC 2.5.1.3
   2 H(+) + 2-Methyl-4-amino-5-hydroxymethylpyrimidine diphosphate + (R,Z)- 2-(2-carboxy-4-methylthiazol-5(2H)-ylidene)ethyl phosphate <=> diphosphate(3-) + CO(2) + thiamine(1+) monophosphate(2-)  (intracellular)
   Genes: MetaCyc_GHAP_1981_MONOMER

507. MNXR62231_i
   2-Hydroxymuconate semialdehyde + CO(2) <=> H(+) + H(+) + 2-hydroxy-5-carboxymuconate-6-semialdehyde  (intracellular)

508. MNXR21085_i
   H(+) + 2-hydroxy-5-carboxymuconate-6-semialdehyde <=> 3,4-dihydroxybenzoate + dioxygen  (intracellular)

509. RXN-13836
   a 7-hydroxy-long-chain acyl-[acp]: + a reduced flavodoxin + dioxygen <=> a 7,8-dihydroxy-long-chain acyl-[acp]: + an oxidized flavodoxin + H2O  (intracellular)

510. MNXR24363_i
   H2O + dCTP(3-) + an oxidized flavodoxin <=> a reduced flavodoxin + CTP(3-)  (intracellular)

511. MNXR24364_i
   H2O + an oxidized flavodoxin + dUTP(3-) <=> UTP (3-) + a reduced flavodoxin  (intracellular)

512. MNXR24365_i
   H2O + dATP + an oxidized flavodoxin <=> ATP + a reduced flavodoxin  (intracellular)

513. RXN-13837
   7-oxoheptanoyl-[acyl-carrier-protein]: + an oxidized flavodoxin + H2O <=> a pimelyl-[acp] + a reduced flavodoxin + H(+)  (intracellular)

514. RXN-13835
   acyl-[acyl-carrier protein] + a reduced flavodoxin + dioxygen <=> a 7-hydroxy-long-chain acyl-[acp]: + an oxidized flavodoxin + H2O  (intracellular)

515. MNXR14429_i, EC 3.1.3.2, 3.6.1.29, 3.6.1.5
   H(+) + 2 H(+) + UMP(2-) + 2 phosphate <=> UTP (3-) + 2 H2O  (intracellular)

516. MNXR24870_i, EC 2.7.7.59
   diphosphate(3-) + a uridylylated PII protein <=> a PII protein + UTP (3-)  (intracellular)
   Genes: MetaCyc_GHAP_1370_MONOMER

517. MNXR9881_i, EC 3.6.1.5
   2 H2O + CTP(3-) <=> H(+) + 2 H(+) + CMP + 2 phosphate  (intracellular)

518. CTP:N-acylneuraminate cytidylyltransferase (MNXR57146_i), EC 2.7.7.43
   diphosphate(3-) + CMP-N-acyl-beta-neuraminate <=> N-acylneuraminate + CTP(3-)  (intracellular)
   Genes: MetaCyc_GHAP_2710_MONOMER
   KEGG R02599

519. MNXR22425_i, EC 1.14.13.-
   H2O + NADP(+) + erythronolide B <=> H(+) + 6-deoxyerythronolide B + dioxygen + NADPH  (intracellular)

520. MNXR61940_i, EC 2.3.1.94
   12 H(+) + 6 NADPH + propanoyl-CoA + 6 (S)-methylmalonyl-CoA <=> 7 CoA + 6 CO(2) + H2O + 6-deoxyerythronolide B + 6 NADP(+)  (intracellular)
   Genes: MetaCyc_GHAP_1350_MONOMER

521. MNXR20389_i, EC 1.4.4.2
   glycine + a [glycine-cleavage complex H protein] N6-lipoyl-L-lysine <=> a [glycine-cleavage complex H protein] N6-aminomethyldihydrolipoyl-L-lysine + CO(2)  (intracellular)
   Genes: MetaCyc_GHAP_3314_MONOMER

522. MNXR22886_i, EC 4.1.1.72
   H(+) + 3-methyl-2-oxobutanoate <=> CO(2) + isobutyraldehyde  (intracellular)

523. MNXR55224_i, EC 2.5.1.74
   H(+) + 1,4-dihydroxy-2-naphthoate + all-trans-Octaprenyl diphosphate <=> diphosphate(3-) + CO(2) + 2-demethylmenaquinol-8  (intracellular)
   Genes: MetaCyc_GHAP_1770_MONOMER

524. MNXR710_i, EC 2.1.1.163
   H(+) + S-adenosyl-L-homocysteine + menaquinol-8 <=> S-adenosyl-L-methionine + 2-demethylmenaquinol-8  (intracellular)
   Genes: MetaCyc_GHAP_521_MONOMER

525. S-adenosyl-L-methionine:fluoride adenosyltransferase (MNXR8095_i), EC 2.5.1.63
   5'-deoxy-5'-fluoroadenosine + L-methionine zwitterion <=> S-adenosyl-L-methionine + fluoride  (intracellular)
   KEGG R09637

526. MNXR61836_i, EC 2.3.1.37
   H(+) + glycine + succinyl-CoA <=> CoA + CO(2) + 5-aminolevulinate  (intracellular)
   Genes: MetaCyc_GHAP_4027_MONOMER

527. MNXR3068_i, EC 1.1.1.286, 1.1.1.41
   D-threo-isocitrate(3-) + NAD(+) <=> NADH(2-) + CO(2) + 2-oxoglutarate  (intracellular)
   Genes: MetaCyc_GHAP_1310_MONOMER

528. MNXR61443_i, EC 1.1.1.178
   H(+) + NADH(2-) + 2-methylacetoacetyl-CoA(4-) <=> 2-methyl-3-hydroxybutyryl-CoA + NAD(+)  (intracellular)
   Genes: MetaCyc_GHAP_1427_MONOMER

529. MNXR64201_i, EC 4.2.1.17
   H2O + 2-methylbut-2-enoyl-CoA <=> 2-methyl-3-hydroxybutyryl-CoA  (intracellular)
   Genes: MetaCyc_GHAP_779_MONOMER or MetaCyc_GHAP_1425_MONOMER or MetaCyc_GHAP_1761_MONOMER or MetaCyc_GHAP_1424_MONOMER or MetaCyc_GHAP_3413_MONOMER

530. MNXR20176_i, EC 6.3.4.15
   a biotinylated [BCCP monomer] + diphosphate(3-) + AMP <=> a [biotin-carboxyl-carrier protein monomer] + ATP + biotin  (intracellular)
   Genes: MetaCyc_GHAP_3901_MONOMER

531. MNXR14612_i, EC 2.7.7.48, 2.7.7.6
   diphosphate(3-) + RNA <=> RNA + ribonucleoside triphosphate  (intracellular)
   Genes: MetaCyc_GHAP_730_MONOMER or MetaCyc_GHAP_3749_MONOMER or MetaCyc_GHAP_3856_MONOMER or MetaCyc_GHAP_3887_MONOMER or MetaCyc_GHAP_3888_MONOMER

532. MNXR61660_i, EC 3.1.27.1, 3.1.27.5
   RNA + H2O <=> a 3' phosphooligonucleotide + nucleoside 3'-phosphate  (intracellular)
   Genes: MetaCyc_GHAP_593_MONOMER or MetaCyc_GHAP_1601_MONOMER or MetaCyc_GHAP_1628_MONOMER

533. Nucleoside-2',3'-cyclic-phosphate 3'-nucleotidohydrolase (MNXR56468_i), EC 3.1.4.16
   H2O + a nucleoside 2',3'-cyclic phosphate <=> H(+) + nucleoside 3'-phosphate  (intracellular)
   Genes: MetaCyc_GHAP_1645_MONOMER
   KEGG R03423

534. MNXR17217_i, EC 2.7.7.56, 2.7.7.8
   RNA + ribonucleoside diphosphate <=> RNA + phosphate  (intracellular)
   Genes: MetaCyc_GHAP_2924_MONOMER or MetaCyc_GHAP_464_MONOMER

535. 2'-Deoxyribonucleoside triphosphate:oxydized-thioredoxin 2'-oxidoreductase (MNXR7456_i), EC 1.17.4.2
   thioredoxin + ribonucleoside triphosphate <=> thioredoxin disulfide + H2O + 2'-deoxyribonucleoside triphosphate  (intracellular)
   Genes: MetaCyc_GHAP_1568_MONOMER
   KEGG R04315

536. 2'-Deoxyribonucleoside diphosphate:oxidized-thioredoxin 2'-oxidoreductase (MNXR7457_i), EC 1.17.4.1
   thioredoxin + ribonucleoside diphosphate <=> thioredoxin disulfide + H2O + 2'-deoxyribonucleoside diphosphate  (intracellular)
   Genes: MetaCyc_GHAP_2134_MONOMER or MetaCyc_GHAP_2135_MONOMER
   KEGG R04294

537. MNXR63596_i, EC 1.8.4.11
   thioredoxin + a protein-L-methionine-(S)-S-oxide <=> thioredoxin disulfide + H2O + L-methionine zwitterion  (intracellular)
   Genes: MetaCyc_GHAP_1798_MONOMER or MetaCyc_GHAP_1938_MONOMER

538. O-acetyl-L-homoserine:methanethiol 3-amino-3-carboxypropyltransferase (MNXR585_i), EC 2.5.1.49, 4.2.99.10
   H(+) + acetate + L-methionine zwitterion <=> methanethiol + O-acetyl-L-homoserine zwitterion  (intracellular)
   Genes: MetaCyc_GHAP_948_MONOMER
   KEGG R00651